Pathway: Arginine biosynthesis - Lysobacter auxotrophicus
KEGG pathway laux00220
Organism: Lysobacter auxotrophicus (Prokaryotes > Bacteria > other Gammaproteobacteria > Lysobacter)
The steps and any description are KEGG's general ones. This genome's genes are matched to them by orthology.
Class: Metabolism > Amino acid metabolism

## Arginine biosynthesis, glutamate => acetylcitrulline => arginine (module M00845, complete in this genome)
(1) L-Glutamate => N-Acetyl-L-glutamate. Acetyl-CoA + L-Glutamate <=> CoA + N-Acetyl-L-glutamate (R00259, EC 2.3.1.1). Catalysed by bifunctional N-acetylglutamate synthase/kinase: LA521A_23540.
(2) N-Acetyl-L-glutamate => N-Acetyl-L-glutamate 5-phosphate. ATP + N-Acetyl-L-glutamate <=> ADP + N-Acetyl-L-glutamate 5-phosphate (R02649, EC 2.7.2.8). Catalysed by bifunctional N-acetylglutamate synthase/kinase: LA521A_23540.
(3) N-Acetyl-L-glutamate 5-phosphate => N-Acetyl-L-glutamate 5-semialdehyde. N-Acetyl-L-glutamate 5-semialdehyde + Orthophosphate + NADP+ <=> N-Acetyl-L-glutamate 5-phosphate + NADPH + H+ (R03443, EC 1.2.1.38). Catalysed by N-acetyl-gamma-glutamyl-phosphate reductase: argC (LA521A_23520).
(4) N-Acetyl-L-glutamate 5-semialdehyde => N-Acetylornithine. N-Acetylornithine + 2-Oxoglutarate <=> N-Acetyl-L-glutamate 5-semialdehyde + L-Glutamate (R02283, EC 2.6.1.11). Catalysed by acetylornithine/N-succinyldiaminopimelate aminotransferase: LA521A_31800.
(5) N-Acetylornithine + Carbamoyl phosphate => N-Acetyl-L-citrulline. Carbamoyl phosphate + N-Acetylornithine <=> Orthophosphate + N-Acetyl-L-citrulline (R07245, EC 2.1.3.9). Catalysed by N-acetylornithine carbamoyltransferase: LA521A_23570.
(6) N-Acetyl-L-citrulline => L-Citrulline. N-Acetyl-L-citrulline + H2O <=> Acetate + L-Citrulline (R09107, EC 3.5.1.16). Catalysed by acetylornithine deacetylase: LA521A_23550.
(7) L-Citrulline + L-Aspartate => N-(L-Arginino)succinate. ATP + L-Citrulline + L-Aspartate <=> AMP + Diphosphate + N-(L-Arginino)succinate (R01954, EC 6.3.4.5). Catalysed by argininosuccinate synthase: LA521A_23560.
(8) N-(L-Arginino)succinate => L-Arginine + Fumarate. N-(L-Arginino)succinate <=> Fumarate + L-Arginine (R01086, EC 4.3.2.1). Catalysed by argininosuccinate lyase: argH (LA521A_23510).

## Ornithine-ammonia cycle (module M00978, partly present)
(1) Ammonia => L-Glutamine. ATP + L-Glutamate + Ammonia <=> ADP + Orthophosphate + L-Glutamine (R00253, EC 6.3.1.2). Catalysed by glutamine synthetase: glnA (LA521A_36310).
(2) L-Glutamine => Carbamoyl phosphate. 2 ATP + L-Glutamine + HCO3- + H2O <=> 2 ADP + Orthophosphate + L-Glutamate + Carbamoyl phosphate (R00575, EC 6.3.5.5). Catalysed by carbamoyl-phosphate synthase large subunit: carB (LA521A_20570); carbamoyl-phosphate synthase small subunit: carA (LA521A_20590).
(3) Carbamoyl phosphate => L-Citrulline. Reaction R01398. No gene is listed for this step.
(4) L-Citrulline => N-(L-Arginino)succinate. Reaction R01954 (LA521A_23560), as in step 7 of module M00845.
(5) N-(L-Arginino)succinate => L-Arginine. Reaction R01086 (argH), as in step 8 of module M00845.
(6) L-Arginine => CO2 + Ammonia. Reaction R13308. No gene is listed for this step.

## Further reactions
* N-Acetylornithine => L-Ornithine. N-Acetylornithine + H2O <=> Acetate + L-Ornithine (R00669, EC 3.5.1.16). Catalysed by acetylornithine deacetylase: LA521A_23550.
* L-Arginine => L-Ornithine + Urea. L-Arginine + H2O <=> L-Ornithine + Urea (R00551, EC 3.5.3.1). Catalysed by arginase: rocF (LA521A_06050), LA521A_16990.
* L-Glutamate <=> Ammonia. L-Glutamate + NAD+ + H2O <=> 2-Oxoglutarate + Ammonia + NADH + H+ (R00243, EC 1.4.1.2). Catalysed by glutamate dehydrogenase: LA521A_15030.
* L-Arginine <=> L-Citrulline. L-Arginine + H2O <=> L-Citrulline + Ammonia (R00552, EC 3.5.3.6). Catalysed by arginine deiminase: LA521A_19240.
* L-Glutamine => Ammonia. L-Glutamine + H2O <=> L-Glutamate + Ammonia (R00256, EC 6.3.5.5). Catalysed by carbamoyl-phosphate synthase large subunit: carB; carbamoyl-phosphate synthase small subunit: carA.
* 2-Oxoglutarate => L-Glutamate. L-Alanine + 2-Oxoglutarate <=> Pyruvate + L-Glutamate (R00258, EC 2.6.1.2). Catalysed by alanine-synthesizing transaminase: LA521A_34870.
* 2-Oxoglutarate => L-Glutamate. L-Aspartate + 2-Oxoglutarate <=> Oxaloacetate + L-Glutamate (R00355, EC 2.6.1.1). Catalysed by aspartate aminotransferase: LA521A_09800.

## Modules complete in this genome
* Ornithine biosynthesis, glutamate => ornithine (M00028)
* Arginine biosynthesis, glutamate => acetylcitrulline => arginine (M00845)
